Regulon: C.cajan_41384 targets
Species: Cajanus cajan
Database: PlantRegMap
Method: promoter scan with the factor's binding motif, no further support

Genes with the motif in their promoter (412):
C.cajan_00070 C.cajan_00140 C.cajan_00214 C.cajan_00218 C.cajan_00264 C.cajan_00358 C.cajan_00418 C.cajan_00441 C.cajan_00442 C.cajan_00569 C.cajan_00717 C.cajan_00760 C.cajan_00948 C.cajan_00960 C.cajan_00964 C.cajan_00969 C.cajan_00982 C.cajan_01010 C.cajan_01059 C.cajan_01151 C.cajan_01201 C.cajan_01211 C.cajan_01313 C.cajan_01383 C.cajan_01663
C.cajan_01844 C.cajan_01883 C.cajan_01900 C.cajan_01943 C.cajan_02237 C.cajan_02300 C.cajan_02435 C.cajan_02579 C.cajan_02629 C.cajan_02880 C.cajan_03102 C.cajan_03158 C.cajan_03255 C.cajan_03259 C.cajan_03454 C.cajan_03536 C.cajan_03688 C.cajan_03766 C.cajan_03957 C.cajan_04066 C.cajan_04137 C.cajan_04395 C.cajan_04408 C.cajan_04584 C.cajan_04612
C.cajan_04907 C.cajan_05190 C.cajan_05314 C.cajan_05541 C.cajan_05580 C.cajan_05611 C.cajan_05683 C.cajan_05878 C.cajan_05899 C.cajan_06128 C.cajan_06156 C.cajan_06167 C.cajan_06188 C.cajan_06248 C.cajan_06481 C.cajan_06707 C.cajan_06898 C.cajan_07007 C.cajan_07155 C.cajan_07214 C.cajan_07396 C.cajan_07462 C.cajan_07513 C.cajan_07688 C.cajan_07774
C.cajan_07793 C.cajan_07976 C.cajan_08093 C.cajan_08106 C.cajan_08113 C.cajan_08159 C.cajan_08427 C.cajan_08438 C.cajan_08517 C.cajan_08694 C.cajan_09046 C.cajan_09213 C.cajan_09224 C.cajan_09413 C.cajan_09484 C.cajan_09555 C.cajan_09556 C.cajan_09596 C.cajan_09599 C.cajan_09720 C.cajan_09792 C.cajan_09903 C.cajan_10027 C.cajan_10231 C.cajan_10350
C.cajan_10424 C.cajan_10426 C.cajan_10430 C.cajan_10778 C.cajan_10814 C.cajan_10954 C.cajan_11062 C.cajan_11326 C.cajan_11418 C.cajan_11480 C.cajan_11504 C.cajan_11557 C.cajan_11714 C.cajan_11853 C.cajan_11868 C.cajan_12053 C.cajan_12202 C.cajan_12216 C.cajan_12264 C.cajan_12412 C.cajan_12425 C.cajan_12463 C.cajan_12532 C.cajan_12607 C.cajan_12644
C.cajan_12645 C.cajan_12865 C.cajan_13020 C.cajan_13030 C.cajan_13085 C.cajan_13131 C.cajan_13214 C.cajan_13246 C.cajan_13469 C.cajan_13484 C.cajan_13635 C.cajan_13805 C.cajan_14056 C.cajan_14144 C.cajan_14205 C.cajan_14362 C.cajan_14457 C.cajan_14459 C.cajan_14591 C.cajan_14594 C.cajan_14743 C.cajan_14838 C.cajan_15299 C.cajan_15439 C.cajan_16092
C.cajan_16227 C.cajan_16299 C.cajan_16325 C.cajan_16333 C.cajan_16448 C.cajan_16652 C.cajan_16698 C.cajan_16709 C.cajan_17080 C.cajan_17115 C.cajan_17181 C.cajan_17183 C.cajan_17386 C.cajan_17390 C.cajan_17436 C.cajan_17671 C.cajan_17706 C.cajan_17808 C.cajan_17823 C.cajan_17862 C.cajan_17916 C.cajan_18046 C.cajan_18054 C.cajan_18168 C.cajan_18880
C.cajan_18984 C.cajan_19147 C.cajan_19254 C.cajan_19292 C.cajan_19316 C.cajan_19430 C.cajan_19443 C.cajan_19451 C.cajan_19644 C.cajan_19724 C.cajan_19797 C.cajan_20153 C.cajan_20164 C.cajan_20240 C.cajan_20356 C.cajan_20415 C.cajan_20439 C.cajan_20455 C.cajan_20620 C.cajan_20722 C.cajan_20739 C.cajan_20752 C.cajan_21004 C.cajan_21108 C.cajan_21224
C.cajan_21261 C.cajan_21568 C.cajan_21577 C.cajan_21680 C.cajan_21694 C.cajan_21707 C.cajan_21717 C.cajan_21742 C.cajan_21792 C.cajan_21809 C.cajan_22312 C.cajan_22429 C.cajan_22503 C.cajan_22522 C.cajan_22526 C.cajan_22663 C.cajan_22716 C.cajan_22878 C.cajan_22882 C.cajan_22885 C.cajan_22900 C.cajan_22931 C.cajan_22938 C.cajan_23089 C.cajan_23165
C.cajan_23320 C.cajan_23523 C.cajan_23564 C.cajan_23615 C.cajan_23732 C.cajan_23800 C.cajan_23919 C.cajan_23937 C.cajan_23938 C.cajan_23952 C.cajan_23954 C.cajan_24000 C.cajan_24030 C.cajan_24097 C.cajan_24300 C.cajan_24407 C.cajan_24679 C.cajan_24709 C.cajan_24783 C.cajan_24880 C.cajan_24941 C.cajan_24982 C.cajan_25010 C.cajan_25071 C.cajan_25093
C.cajan_25353 C.cajan_25470 C.cajan_25498 C.cajan_25539 C.cajan_25584 C.cajan_25602 C.cajan_25619 C.cajan_25658 C.cajan_25844 C.cajan_25904 C.cajan_25957 C.cajan_26510 C.cajan_26721 C.cajan_26812 C.cajan_26822 C.cajan_27236 C.cajan_27510 C.cajan_27615 C.cajan_27791 C.cajan_27877 C.cajan_27889 C.cajan_28143 C.cajan_28145 C.cajan_28220 C.cajan_28361
C.cajan_28717 C.cajan_29065 C.cajan_29074 C.cajan_29087 C.cajan_29145 C.cajan_29281 C.cajan_29417 C.cajan_29577 C.cajan_29871 C.cajan_30051 C.cajan_30121 C.cajan_30123 C.cajan_30242 C.cajan_30349 C.cajan_30615 C.cajan_30846 C.cajan_31272 C.cajan_31630 C.cajan_31712 C.cajan_31795 C.cajan_32114 C.cajan_32298 C.cajan_32536 C.cajan_32591 C.cajan_32622
C.cajan_32769 C.cajan_33170 C.cajan_33539 C.cajan_33666 C.cajan_33853 C.cajan_33876 C.cajan_33910 C.cajan_34027 C.cajan_34154 C.cajan_34221 C.cajan_34486 C.cajan_34564 C.cajan_34565 C.cajan_34646 C.cajan_35072 C.cajan_35116 C.cajan_35390 C.cajan_35449 C.cajan_35783 C.cajan_35956 C.cajan_36423 C.cajan_36473 C.cajan_36556 C.cajan_36601 C.cajan_36726
C.cajan_36760 C.cajan_36822 C.cajan_37047 C.cajan_37334 C.cajan_37468 C.cajan_37545 C.cajan_37622 C.cajan_37747 C.cajan_37778 C.cajan_37835 C.cajan_37901 C.cajan_38337 C.cajan_38343 C.cajan_38497 C.cajan_38880 C.cajan_38950 C.cajan_39389 C.cajan_39714 C.cajan_39724 C.cajan_39777 C.cajan_39788 C.cajan_39937 C.cajan_39991 C.cajan_40020 C.cajan_40027
C.cajan_40191 C.cajan_40365 C.cajan_40505 C.cajan_40685 C.cajan_40694 C.cajan_40782 C.cajan_41047 C.cajan_41255 C.cajan_41295 C.cajan_41708 C.cajan_42191 C.cajan_42211 C.cajan_42237 C.cajan_42339 C.cajan_42441 C.cajan_42569 C.cajan_42678 C.cajan_42742 C.cajan_42746 C.cajan_42750 C.cajan_43053 C.cajan_43195 C.cajan_43383 C.cajan_43708 C.cajan_43887
C.cajan_43894 C.cajan_43989 C.cajan_44225 C.cajan_44314 C.cajan_44399 C.cajan_44402 C.cajan_44494 C.cajan_44597 C.cajan_44632 C.cajan_44664 C.cajan_44717 C.cajan_44812 C.cajan_44854 C.cajan_44855 C.cajan_44968 C.cajan_45036 C.cajan_45162 C.cajan_45167 C.cajan_45168 C.cajan_45226 C.cajan_45286 C.cajan_45355 C.cajan_45721 C.cajan_45793 C.cajan_45948
C.cajan_46025 C.cajan_46556 C.cajan_46652 C.cajan_46776 C.cajan_47143 C.cajan_47170 C.cajan_47942 C.cajan_47969 C.cajan_48113 C.cajan_48179 C.cajan_48539 C.cajan_48562
